# Cell cycle organisation > mitosis and meiosis > metaphase to anaphase transition > Anaphase-Promoting Complex/Cyclosome (APC/C)-dependent ubiquitination > APC/C E3 ubiquitin protein ligase complex > catalytic core subcomplex > component APC10

Organism: Trochodendron aralioides
Source: MapMan bin assignment (PLAZA 5.0)

Genes assigned to this bin (1):
- TAR101G0001

Identifier: 13.3.3.1.1.3.2
Parent bin: Cell cycle organisation > mitosis and meiosis > metaphase to anaphase transition > Anaphase-Promoting Complex/Cyclosome (APC/C)-dependent ubiquitination > APC/C E3 ubiquitin protein ligase complex > catalytic core subcomplex
